Organism: Castanea mollissima
Source: PlantRegMap (part 3 of 8)

Genes with the motif in their promoter, continued:
g21897, maker-scaffold01418-snap-gene-0.34, maker-scaffold14462-snap-gene-0.3, snap_masked-scaffold05201-abinit-gene-0.11, g75237, snap_masked-scaffold00045-abinit-gene-1.50, g18451, g3166, g34425, g5369, snap_masked-scaffold16352-abinit-gene-0.2, snap_masked-scaffold37786-abinit-gene-0.1, g10098, augustus_masked-scaffold04499-abinit-gene-0.2, g77877, g19301, g34473, maker-scaffold15613-snap-gene-0.6, snap_masked-scaffold00182-abinit-gene-1.20, augustus_masked-scaffold00485-abinit-gene-0.2, g55907, g1866, g20323, g27369, augustus_masked-scaffold07761-abinit-gene-0.2,
g48344, g5332, augustus_masked-scaffold00552-abinit-gene-0.0, g183, maker-scaffold05022-snap-gene-0.13, g26808, augustus_masked-scaffold04403-abinit-gene-0.0, maker-scaffold10910-augustus-gene-0.4, g27856, snap_masked-scaffold03660-abinit-gene-0.11, g36419, snap_masked-scaffold06134-abinit-gene-0.15, g74646, augustus_masked-scaffold27886-abinit-gene-0.1, g14812, g69623, g59148, g31417, maker-scaffold03234-snap-gene-0.15, maker-scaffold02544-snap-gene-0.24, g71495, g23470, g45286, g53954, g70332,
maker-scaffold01823-augustus-gene-0.19, g54253, augustus_masked-scaffold01833-abinit-gene-0.1, maker-scaffold02582-snap-gene-0.33, g44483, g3631, g23741, maker-scaffold16025-snap-gene-0.6, g51621, maker-scaffold01685-snap-gene-0.41, maker-scaffold04142-snap-gene-0.16, g30464, maker-scaffold20627-snap-gene-0.3, g18536, g22643, maker-scaffold13710-snap-gene-0.11, maker-scaffold04687-augustus-gene-0.23, augustus_masked-scaffold31066-abinit-gene-0.1, g4108, snap_masked-scaffold05627-abinit-gene-0.7, g13554, g80296, g7414, g50602, g68616,
g7760, maker-scaffold05612-snap-gene-0.12, g53736, g54593, g72630, snap_masked-scaffold31660-abinit-gene-0.1, maker-scaffold02333-augustus-gene-0.18, g22024, g75613, g42192, g19090, g50894, g75390, augustus_masked-scaffold09579-abinit-gene-0.3, g75448, g12826, g36744, augustus_masked-scaffold15811-abinit-gene-0.0, augustus_masked-scaffold01948-abinit-gene-0.0, g12283, g71764, maker-scaffold05555-snap-gene-0.18, g52956, g57447, maker-scaffold09606-snap-gene-0.16,
g76248, g20669, maker-scaffold18710-snap-gene-0.8, g55257, maker-scaffold00794-snap-gene-0.41, g78415, g77030, maker-scaffold14159-augustus-gene-0.5, g49626, g21327, maker-scaffold00237-augustus-gene-0.28, g31854, g30848, augustus_masked-scaffold00318-abinit-gene-0.8, g48649, g5265, snap_masked-scaffold01531-abinit-gene-0.25, g18131, augustus_masked-scaffold00382-abinit-gene-1.1, g6924, maker-scaffold07282-snap-gene-0.8, g42357, snap_masked-scaffold05026-abinit-gene-0.13, g64363, g60721,
g3005, g38455, g54117, g21731, g11134, g37005, maker-scaffold24368-snap-gene-0.1, augustus_masked-scaffold01772-abinit-gene-0.3, maker-scaffold05253-snap-gene-0.15, g6609, g33701, maker-scaffold02154-augustus-gene-0.21, g59160, g2823, g15356, g14784, snap_masked-scaffold08000-abinit-gene-0.8, maker-scaffold01881-snap-gene-0.31, maker-scaffold05405-augustus-gene-0.21, maker-scaffold01399-augustus-gene-0.24, augustus_masked-scaffold04657-abinit-gene-0.1, g43352, g33936, snap_masked-scaffold03255-abinit-gene-0.9, g4040,
g27506, g47383, g52992, maker-scaffold00105-augustus-gene-0.36, g16297, maker-scaffold02357-snap-gene-0.29, g18176, g13569, g74930, g72958, g56164, maker-scaffold00165-augustus-gene-0.23, g37339, maker-scaffold06176-snap-gene-0.18, maker-scaffold01039-augustus-gene-0.26, g35079, maker-scaffold14330-snap-gene-0.4, augustus_masked-scaffold01654-abinit-gene-0.5, maker-scaffold01297-augustus-gene-0.35, g11364, maker-scaffold02563-augustus-gene-0.14, g11112, augustus_masked-scaffold07254-abinit-gene-0.3, maker-scaffold06956-snap-gene-0.14, g26721,
augustus_masked-scaffold00908-abinit-gene-0.1, g78081, g67022, maker-scaffold01978-snap-gene-0.27, maker-scaffold03429-augustus-gene-0.20, g1452, g52654, g6051, g52976, g79849, g62137, g6464, g32830, g4663, g79730, g76714, g68204, g53321, g53940, g3028, g27965, g40907, g26663, augustus_masked-scaffold03103-abinit-gene-0.3, augustus_masked-scaffold10911-abinit-gene-0.3,
augustus_masked-scaffold14957-abinit-gene-0.2, augustus_masked-scaffold03435-abinit-gene-0.2, snap_masked-scaffold04231-abinit-gene-0.21, g43138, g60077, augustus_masked-scaffold08223-abinit-gene-0.0, g23221, augustus_masked-scaffold00318-abinit-gene-1.4, g74325, g11452, maker-scaffold07020-snap-gene-0.8, maker-scaffold01689-snap-gene-0.37, g72837, g39691, maker-scaffold02677-snap-gene-0.27, augustus_masked-scaffold22091-abinit-gene-0.0, augustus_masked-scaffold02107-abinit-gene-0.2, g59007, g40804, g43526, g24778, maker-scaffold01576-snap-gene-0.33, maker-scaffold07919-snap-gene-0.12, g10365, g72175,
maker-scaffold00306-augustus-gene-1.14, augustus_masked-scaffold11802-abinit-gene-0.1, g5104, g19603, maker-scaffold01830-snap-gene-0.42, augustus_masked-scaffold02558-abinit-gene-0.5, g72595, maker-scaffold01427-snap-gene-0.30, maker-scaffold01479-augustus-gene-0.25, g27134, maker-scaffold07037-snap-gene-0.9, maker-scaffold06396-snap-gene-0.13, g46974, g41018, g2425, maker-scaffold36803-snap-gene-0.8, augustus_masked-scaffold13875-abinit-gene-0.1, augustus_masked-scaffold22376-abinit-gene-0.2, g38862, maker-scaffold04410-snap-gene-0.23, maker-scaffold01199-snap-gene-0.29, g43116, g17859, maker-scaffold01210-snap-gene-0.42, g48250,
g72605, g7615, augustus_masked-scaffold08556-abinit-gene-0.1, g19784, g29329, augustus_masked-scaffold00500-abinit-gene-0.5, g72865, snap_masked-scaffold40955-abinit-gene-0.3, maker-scaffold03163-augustus-gene-0.14, g39262, g38282, g14226, g64386, snap_masked-scaffold05830-abinit-gene-0.4, maker-scaffold05702-snap-gene-0.17, g24947, g41651, maker-scaffold10102-snap-gene-0.9, augustus_masked-scaffold04687-abinit-gene-0.7, maker-scaffold00413-snap-gene-0.45, maker-scaffold38504-snap-gene-0.3, g23156, g75446, g20144, maker-scaffold02589-augustus-gene-0.12,
maker-scaffold02528-snap-gene-0.33, maker-scaffold08542-snap-gene-0.18, augustus_masked-scaffold08178-abinit-gene-0.4, g273, maker-scaffold00890-augustus-gene-0.33, g5860, g74020, g65170, maker-scaffold00978-augustus-gene-0.40, g15784, g8281, augustus_masked-scaffold16086-abinit-gene-0.0, g13840, g28532, g39878, g67390, g68359, g20287, g34663, g39609, g18211, g54621, maker-scaffold00507-augustus-gene-0.42, g74260, g31295,
maker-scaffold07644-snap-gene-0.12, g32411, g42095, g49930, g7539, maker-scaffold00014-snap-gene-1.50, g8412, maker-scaffold09380-snap-gene-0.12, g10949, maker-scaffold06146-augustus-gene-0.2, augustus_masked-scaffold09788-abinit-gene-0.3, g61868, g35420, snap_masked-scaffold00697-abinit-gene-0.25, g44401, g60035, g57774, g66659, g64409, g6887, g33010, g51836, maker-scaffold09097-snap-gene-0.14, g63224, g21566,
g39294, maker-scaffold02104-augustus-gene-0.29, augustus_masked-scaffold01332-abinit-gene-0.11, g19662, maker-scaffold03148-snap-gene-0.26, g76677, g60109, g5497, maker-scaffold01393-snap-gene-0.21, g70468, g21374, g47085, maker-scaffold01107-snap-gene-0.36, maker-scaffold04286-augustus-gene-0.19, g79375, g18365, g39493, g5368, g67925, maker-scaffold10911-augustus-gene-0.10, augustus_masked-scaffold00956-abinit-gene-0.9, g66897, g29263, maker-scaffold07102-snap-gene-0.19, augustus_masked-scaffold04962-abinit-gene-0.6,
g50272, augustus_masked-scaffold05351-abinit-gene-0.4, maker-scaffold02155-snap-gene-0.36, g27045, snap_masked-scaffold12483-abinit-gene-0.3, g45975, augustus_masked-scaffold00872-abinit-gene-0.9, g26431, g64107, g56572, maker-scaffold01514-augustus-gene-0.23, g51338, maker-scaffold05282-augustus-gene-0.17, g76416, g18989, g7252, maker-scaffold31081-snap-gene-0.3, g31431, maker-scaffold05359-augustus-gene-0.19, g76095, maker-scaffold00236-augustus-gene-0.24, g72153, maker-scaffold03627-augustus-gene-0.13, maker-scaffold06542-snap-gene-0.9, g12676,
g34643, g22370, g26615, g42934, g30335, g1039, augustus_masked-scaffold02835-abinit-gene-0.7, g35065, maker-scaffold15425-augustus-gene-0.4, g24373, maker-scaffold03031-snap-gene-0.22, augustus_masked-scaffold00435-abinit-gene-1.3, g45825, augustus_masked-scaffold05979-abinit-gene-0.4, maker-scaffold13163-snap-gene-0.2, maker-scaffold12771-augustus-gene-0.2, g9327, g40100, g49498, g67913, maker-scaffold08025-augustus-gene-0.12, maker-scaffold08152-augustus-gene-0.6, g61114, augustus_masked-scaffold07837-abinit-gene-0.5, g76458,
g46429, augustus_masked-scaffold03219-abinit-gene-0.0, maker-scaffold00136-augustus-gene-0.32, g7033, g24234, augustus_masked-scaffold09508-abinit-gene-0.0, g17503, augustus_masked-scaffold36397-abinit-gene-0.0, g29847, augustus_masked-scaffold35855-abinit-gene-0.2, g32567, g30453, g58620, snap_masked-scaffold11092-abinit-gene-0.12, augustus_masked-scaffold07128-abinit-gene-0.2, g24060, g10176, g10980, g49560, maker-scaffold05834-augustus-gene-0.19, g42783, augustus_masked-scaffold00834-abinit-gene-0.1, g15046, g182, g4309,
augustus_masked-scaffold08097-abinit-gene-0.0, g74459, g77749, maker-scaffold04469-snap-gene-0.19, g12915, g70278, g19264, g34050, g53802, g2772, g59505, g8248, g74069, g5588, maker-scaffold08701-snap-gene-0.7, g77094, g47181, maker-scaffold01293-augustus-gene-0.31, augustus_masked-scaffold03544-abinit-gene-0.5, g3940, augustus_masked-scaffold13889-abinit-gene-0.2, augustus_masked-scaffold34401-abinit-gene-0.0, g71766, g37479, g74625,
g19550, maker-scaffold00247-augustus-gene-1.19, maker-scaffold20641-snap-gene-0.6, g43765, maker-scaffold10290-snap-gene-0.10, g51877, g7490, g7687, maker-scaffold01255-augustus-gene-0.26, maker-scaffold00507-snap-gene-0.43, g51368, snap_masked-scaffold06349-abinit-gene-0.10, maker-scaffold00807-snap-gene-0.27, g3890, g34396, g26302, maker-scaffold04603-snap-gene-0.26, g19544, g45372, maker-scaffold01650-augustus-gene-0.26, g75850, maker-scaffold16537-augustus-gene-0.8, g39841, g18288, augustus_masked-scaffold00604-abinit-gene-0.4,
augustus_masked-scaffold07988-abinit-gene-0.1, g78643, g64877, augustus_masked-scaffold06471-abinit-gene-0.5, augustus_masked-scaffold00013-abinit-gene-1.2, augustus_masked-scaffold05894-abinit-gene-0.0, g42875, maker-scaffold01727-snap-gene-0.42, g46523, g1709, g38880, augustus_masked-scaffold03655-abinit-gene-0.3, maker-scaffold34926-snap-gene-0.2, g28255, g10459, g39434, g76308, g7420, g79373, g42677, g38051, g8243, g61545, g62996, g79860,
maker-scaffold04177-augustus-gene-0.24, maker-scaffold15202-augustus-gene-0.6, g18652, maker-scaffold04669-snap-gene-0.20, g18430, g37006, g27883, maker-scaffold12659-augustus-gene-0.10, maker-scaffold13106-augustus-gene-0.4, g22603, maker-scaffold01098-augustus-gene-0.31, maker-scaffold00173-augustus-gene-1.22, g22219, augustus_masked-scaffold06462-abinit-gene-0.0, g10023, g76805, maker-scaffold10351-augustus-gene-0.13, g15628, g3804, maker-scaffold02222-augustus-gene-0.14, maker-scaffold04035-snap-gene-0.18, augustus_masked-scaffold06042-abinit-gene-0.0, g40756, g66987, maker-scaffold02034-snap-gene-0.21,
g15420, g18026, augustus_masked-scaffold02737-abinit-gene-0.5, maker-scaffold00371-augustus-gene-0.25, g78540, g3594, g19117, maker-scaffold01769-snap-gene-0.47, snap_masked-scaffold00410-abinit-gene-0.35, augustus_masked-scaffold11509-abinit-gene-0.1, maker-scaffold18217-augustus-gene-0.4, maker-scaffold02123-augustus-gene-0.28, augustus_masked-scaffold03527-abinit-gene-0.2, g42202, g64246, snap_masked-scaffold00711-abinit-gene-0.25, snap_masked-scaffold15863-abinit-gene-0.4, g61991, g57907, maker-scaffold03827-augustus-gene-0.17, maker-scaffold03380-augustus-gene-0.16, g42047, maker-scaffold00357-augustus-gene-1.17, g42434, augustus_masked-scaffold00535-abinit-gene-0.4,
g6549, g8436, maker-scaffold00024-augustus-gene-1.50, g57087, maker-scaffold39364-snap-gene-0.3, g78359, snap_masked-scaffold35232-abinit-gene-0.5, g63166, g25751, g76404, maker-scaffold08974-augustus-gene-0.9, augustus_masked-scaffold07309-abinit-gene-0.0, g7116, maker-scaffold00059-augustus-gene-1.42, augustus_masked-scaffold14026-abinit-gene-0.3, g75734, g18705, maker-scaffold03091-augustus-gene-0.21, g27256, augustus_masked-scaffold07673-abinit-gene-0.2, g3170, g26852, g77453, snap_masked-scaffold10168-abinit-gene-0.9, g39507,
maker-scaffold00167-augustus-gene-0.44, augustus_masked-scaffold09738-abinit-gene-0.0, augustus_masked-scaffold01838-abinit-gene-0.5, maker-scaffold08032-snap-gene-0.9, g48317, maker-scaffold06703-augustus-gene-0.12, maker-scaffold11883-augustus-gene-0.10, g16383, g69677, maker-scaffold03176-augustus-gene-0.12, maker-scaffold01862-snap-gene-0.37, maker-scaffold02033-snap-gene-0.30, g75574, g1687, g5617, g41385, maker-scaffold05297-augustus-gene-0.9, snap_masked-scaffold11291-abinit-gene-0.9, maker-scaffold02707-augustus-gene-0.21, g51623, maker-scaffold00291-snap-gene-1.13, g5792, augustus_masked-scaffold11262-abinit-gene-0.3, maker-scaffold00586-snap-gene-0.48, g13698,
augustus_masked-scaffold07702-abinit-gene-0.4, g17931, g21842, g49114, g6679, maker-scaffold00030-snap-gene-0.43, g13665, g51513, maker-scaffold04423-augustus-gene-0.13, g29732, g51768, maker-scaffold00772-augustus-gene-0.58, g16713, g44083, g41298, g40483, g61159, g37852, g30617, g13136, g62547, g26231, maker-scaffold19390-augustus-gene-0.2, augustus_masked-scaffold06782-abinit-gene-0.0, g62266,
g78741, maker-scaffold01375-snap-gene-0.41, g33559, augustus_masked-scaffold05993-abinit-gene-0.1, maker-scaffold00364-snap-gene-0.57, maker-scaffold01795-snap-gene-0.38, maker-scaffold00321-augustus-gene-1.10, g56865, g37396, maker-scaffold03666-augustus-gene-0.15, g52705, g22983, g26030, maker-scaffold01814-snap-gene-0.35, snap_masked-scaffold02453-abinit-gene-0.12, g75831, g80169, g39257, g21740, snap_masked-scaffold16167-abinit-gene-0.6, g49894, g38817, augustus_masked-scaffold09509-abinit-gene-0.4, g29951, maker-scaffold04833-snap-gene-0.19,
g18109, augustus_masked-scaffold41211-abinit-gene-0.0, maker-scaffold00902-augustus-gene-0.49, maker-scaffold01460-snap-gene-0.30, maker-scaffold00494-augustus-gene-0.37, augustus_masked-scaffold07842-abinit-gene-0.0, snap_masked-scaffold02281-abinit-gene-0.9, maker-scaffold02368-snap-gene-0.31, augustus_masked-scaffold06999-abinit-gene-0.0, maker-scaffold02238-snap-gene-0.23, g23872, g78435, g66026, maker-scaffold04752-snap-gene-0.15, g77795, g26643, g33577, augustus_masked-scaffold10699-abinit-gene-0.1, g69795, g7043, g59170, maker-scaffold03965-snap-gene-0.18, maker-scaffold00891-augustus-gene-0.33, g5255, augustus_masked-scaffold10203-abinit-gene-0.0,
augustus_masked-scaffold05404-abinit-gene-0.0, g57351, g17004, maker-scaffold00837-augustus-gene-0.50, augustus_masked-scaffold06982-abinit-gene-0.3, maker-scaffold19126-snap-gene-0.3, maker-scaffold10677-snap-gene-0.9, g32469, g3314, g38300, maker-scaffold04895-augustus-gene-0.20, g76390, g76853, g77783, maker-scaffold04535-augustus-gene-0.16, g40389, g51980, maker-scaffold04540-snap-gene-0.13, g8303, maker-scaffold05001-augustus-gene-0.10, g49833, maker-scaffold01604-augustus-gene-0.32, maker-scaffold07121-snap-gene-0.6, g46861, augustus_masked-scaffold00549-abinit-gene-0.2,
g8216, maker-scaffold02462-augustus-gene-0.13, g443, snap_masked-scaffold39397-abinit-gene-0.2, g68955, g40525, g12501, g6627, g27291, g5526, maker-scaffold06180-augustus-gene-0.17, augustus_masked-scaffold08938-abinit-gene-0.0, augustus_masked-scaffold03093-abinit-gene-0.2, g23720, g69158, g6543, g77375, maker-scaffold00185-augustus-gene-1.15, g36172, augustus_masked-scaffold03772-abinit-gene-0.0, maker-scaffold00878-augustus-gene-0.35, g4391, maker-scaffold05583-augustus-gene-0.19, maker-scaffold03439-augustus-gene-0.15, g62519,
augustus_masked-scaffold08917-abinit-gene-0.2, augustus_masked-scaffold35559-abinit-gene-0.0, g34428, augustus_masked-scaffold02314-abinit-gene-0.3, maker-scaffold29227-snap-gene-0.3, g77905, maker-scaffold05773-augustus-gene-0.9, augustus_masked-scaffold00774-abinit-gene-0.19, snap_masked-scaffold06129-abinit-gene-0.22, g22733, g34389, maker-scaffold01385-augustus-gene-0.28, maker-scaffold15608-snap-gene-0.8, maker-scaffold01849-augustus-gene-0.30, g13669, g57672, g24989, g78178, g49937, snap_masked-scaffold00568-abinit-gene-1.8, maker-scaffold01469-augustus-gene-0.27, g28594, g10920, g30640, g31286,
snap_masked-scaffold20201-abinit-gene-0.3, maker-scaffold00345-snap-gene-0.42, g61214, g2895, augustus_masked-scaffold14986-abinit-gene-0.0, g7492, g15441, g22780, g6894, g60742, g49585, g16295, g70721, g77522, maker-scaffold00181-augustus-gene-0.32, augustus_masked-scaffold07604-abinit-gene-0.0, maker-scaffold05224-augustus-gene-0.17, g39115, maker-scaffold01718-snap-gene-0.38, maker-scaffold28396-snap-gene-0.2, g28189, g23016, augustus_masked-scaffold04503-abinit-gene-0.0, g61417, maker-scaffold01252-snap-gene-0.48,
augustus_masked-scaffold08885-abinit-gene-0.8, augustus_masked-scaffold00494-abinit-gene-0.12, maker-scaffold04665-augustus-gene-0.12, g13164, maker-scaffold02149-snap-gene-0.34, maker-scaffold00886-augustus-gene-0.35, maker-scaffold06289-augustus-gene-0.8, g19981, maker-scaffold01171-augustus-gene-0.24, maker-scaffold02966-augustus-gene-0.11, g13933, g79808, g28104, g43480, g32518, maker-scaffold10840-augustus-gene-0.8, g65913, augustus_masked-scaffold09879-abinit-gene-0.0, g30632, g50325, g47913, g12904, g33292, g56555, g28792,
g79714, g2851, g18736, g69267, snap_masked-scaffold14016-abinit-gene-0.2, g39997, g63367, augustus_masked-scaffold30859-abinit-gene-0.0, maker-scaffold18979-snap-gene-0.4, maker-scaffold04310-snap-gene-0.23, g33432, maker-scaffold18117-snap-gene-0.8, maker-scaffold05925-snap-gene-0.9, g55834, g4162, g3139, g27831, augustus_masked-scaffold00084-abinit-gene-1.15, maker-scaffold09571-snap-gene-0.8, g36994, snap_masked-scaffold11139-abinit-gene-0.3, maker-scaffold02368-snap-gene-0.29, maker-scaffold00165-augustus-gene-1.38, g42422, maker-scaffold04631-augustus-gene-0.18,
g8606, augustus_masked-scaffold00311-abinit-gene-0.0, g59501, g27311, augustus_masked-scaffold13160-abinit-gene-0.0, g56792, g35453, g38457, g48648, g16511, g28834, maker-scaffold02044-snap-gene-0.34, g66514, g882, snap_masked-scaffold01945-abinit-gene-0.28, g71439, maker-scaffold01001-snap-gene-0.36, g32906, g6230, g26168, g57153, augustus_masked-scaffold05898-abinit-gene-0.6, maker-scaffold22718-snap-gene-0.7, g8851, g77283,
g54011, g15917, augustus_masked-scaffold36728-abinit-gene-0.0, g54635, g12034, g50087, augustus_masked-scaffold05635-abinit-gene-0.1, g54221, snap_masked-scaffold41034-abinit-gene-0.3, g53403, maker-scaffold07880-snap-gene-0.19, g61688, augustus_masked-scaffold05358-abinit-gene-0.3, g25828, g9196, maker-scaffold25948-snap-gene-0.4, augustus_masked-scaffold05211-abinit-gene-0.5, g19417, g74623, g37320, g39942, augustus_masked-scaffold01372-abinit-gene-0.2, maker-scaffold22239-augustus-gene-0.4, g62157, augustus_masked-scaffold11839-abinit-gene-0.0,
g62504, g80078, g32941, g49753, maker-scaffold00459-snap-gene-1.15, g34960, g40494, g23498, g43502, g64850, maker-scaffold14337-snap-gene-0.5, augustus_masked-scaffold01792-abinit-gene-0.7, maker-scaffold03465-snap-gene-0.20, g78572, maker-scaffold10014-snap-gene-0.12, maker-scaffold19179-snap-gene-0.5, augustus_masked-scaffold01123-abinit-gene-0.10, maker-scaffold07616-snap-gene-0.19, augustus_masked-scaffold01903-abinit-gene-0.2, g32920, g13598, maker-scaffold06216-snap-gene-0.14, g16534, g17365, augustus_masked-scaffold11204-abinit-gene-0.0,
g29292, maker-scaffold13087-augustus-gene-0.9, g68615, snap_masked-scaffold00551-abinit-gene-1.14, g70753, maker-scaffold01011-snap-gene-0.44, g5984, augustus_masked-scaffold02755-abinit-gene-0.0, maker-scaffold35222-augustus-gene-0.0, g30336, g21674, g47064, g73381, g30433, g78217, g7677, g36139, g23, g47945, g13529, g14223, g69624, maker-scaffold05399-augustus-gene-0.9, g62292, g76363,
maker-scaffold08241-augustus-gene-0.6, snap_masked-scaffold29725-abinit-gene-0.1, augustus_masked-scaffold13422-abinit-gene-0.0, augustus_masked-scaffold02175-abinit-gene-0.2, augustus_masked-scaffold01468-abinit-gene-0.7, g29159, g69924, g30146, g9221, augustus_masked-scaffold00464-abinit-gene-1.1, maker-scaffold03840-snap-gene-0.21, g24813, maker-scaffold03029-augustus-gene-0.33, g79262, g64206, g591, g51148, g2052, g62848, g26308, g14557, g35219, maker-scaffold10074-augustus-gene-0.7, g19644, g76831,
g21620, g42977, maker-scaffold02849-snap-gene-0.25, g1427, maker-scaffold02268-snap-gene-0.23, augustus_masked-scaffold01727-abinit-gene-0.8, g46546, g29621, maker-scaffold08541-snap-gene-0.10, augustus_masked-scaffold01355-abinit-gene-0.8, g40108, g57077, g75273, g4773, g23017, g5115, maker-scaffold03643-augustus-gene-0.22, g62642, g35414, g15605, g5449, g41756, g27638, maker-scaffold06143-snap-gene-0.16, maker-scaffold05481-snap-gene-0.16,
g75732, g78118, g27849, snap_masked-scaffold05020-abinit-gene-0.6, snap_masked-scaffold33878-abinit-gene-0.1, maker-scaffold01021-snap-gene-0.51, g1873, g24532, g30240, augustus_masked-scaffold14657-abinit-gene-0.0, g54207, g65927, g43836, g41229, g36455, g572, g79124, g61130, snap_masked-scaffold10442-abinit-gene-0.3, g67521, g42287, g50861, maker-scaffold01267-snap-gene-0.38, g78583, augustus_masked-scaffold01338-abinit-gene-0.13,
g54072, g64660, g15857, maker-scaffold17842-snap-gene-0.5, maker-scaffold13124-snap-gene-0.8, g14995, g44121, g54565, g78355, augustus_masked-scaffold03554-abinit-gene-0.8, maker-scaffold09832-snap-gene-0.7, g5648, g77140, g11560, augustus_masked-scaffold22073-abinit-gene-0.1, augustus_masked-scaffold23441-abinit-gene-0.1, g31237, g74280, maker-scaffold08077-snap-gene-0.9, g37730, augustus_masked-scaffold00318-abinit-gene-1.7, g12576, augustus_masked-scaffold02141-abinit-gene-0.1, g52821, augustus_masked-scaffold01448-abinit-gene-0.6,
g74401, g12192, maker-scaffold00202-augustus-gene-0.30, snap_masked-scaffold26835-abinit-gene-0.3, maker-scaffold05458-augustus-gene-0.14, g76323, g1785, maker-scaffold16572-snap-gene-0.7, g40511, g19295, g77844, snap_masked-scaffold00660-abinit-gene-0.8, g5525, g51716, augustus_masked-scaffold04841-abinit-gene-0.5, maker-scaffold00111-snap-gene-0.32, maker-scaffold08851-augustus-gene-0.9, g47713, snap_masked-scaffold06587-abinit-gene-0.7, maker-scaffold10801-snap-gene-0.8, g44933, g53909, augustus_masked-scaffold12659-abinit-gene-0.0, g9573, g44082,
g24872, maker-scaffold05327-augustus-gene-0.11, g22347, g61660, g68693, maker-scaffold02060-snap-gene-0.43, g43280, maker-scaffold03119-snap-gene-0.24, maker-scaffold15196-augustus-gene-0.9, g7551, g40523, g62570, augustus_masked-scaffold16431-abinit-gene-0.2, maker-scaffold03259-snap-gene-0.44, g55102, g51859, maker-scaffold04889-augustus-gene-0.27, g39044, maker-scaffold05179-augustus-gene-0.18, g10747, g62437, g69466, maker-scaffold16931-augustus-gene-0.3, maker-scaffold01033-snap-gene-0.30, g11286,
g60185, g30713, augustus_masked-scaffold11653-abinit-gene-0.1, augustus_masked-scaffold06761-abinit-gene-0.2, g13640, g27886, g80026, g20523, g57227, g64766, maker-scaffold02899-snap-gene-0.16, g21536, g10300, g8811, g50107, g12386, g47941, maker-scaffold07155-snap-gene-0.14, g12412, g79088, g16775, g11003, maker-scaffold12312-augustus-gene-0.5, g16577, g26247,
maker-scaffold04566-augustus-gene-0.10, g52587, maker-scaffold01657-augustus-gene-0.22, g14799, snap_masked-scaffold18521-abinit-gene-0.2, augustus_masked-scaffold10285-abinit-gene-0.2, maker-scaffold03973-snap-gene-0.14, g39820, augustus_masked-scaffold05791-abinit-gene-0.0, g44341, g23950, g23916, maker-scaffold11700-augustus-gene-0.4, snap_masked-scaffold02486-abinit-gene-0.18, maker-scaffold00544-augustus-gene-1.7, maker-scaffold00931-snap-gene-0.47, maker-scaffold13618-snap-gene-0.4, g25774, g52983, g58825, g49160, g48025, maker-scaffold01185-augustus-gene-0.30, g56896, g27569,
maker-scaffold23856-snap-gene-0.3, g80192, g80146, augustus_masked-scaffold02887-abinit-gene-0.1, maker-scaffold03945-augustus-gene-0.23, g9637, maker-scaffold37842-snap-gene-0.4, g17232, maker-scaffold09097-augustus-gene-0.11, g77523, maker-scaffold00032-augustus-gene-1.45, g35945, maker-scaffold13665-snap-gene-0.8, maker-scaffold06900-snap-gene-0.15, g31088, maker-scaffold06186-augustus-gene-0.14, maker-scaffold05339-snap-gene-0.12, maker-scaffold00987-augustus-gene-0.34, augustus_masked-scaffold00551-abinit-gene-0.3, maker-scaffold03536-augustus-gene-0.17, maker-scaffold00003-augustus-gene-3.12, g54549, g42741, maker-scaffold02812-snap-gene-0.36, g1329,
augustus_masked-scaffold16124-abinit-gene-0.1, maker-scaffold01432-augustus-gene-0.40, g76574, g64554, g19341, g72781, g11371, augustus_masked-scaffold01514-abinit-gene-0.4, g65052, maker-scaffold20801-snap-gene-0.1, snap_masked-scaffold05926-abinit-gene-0.7, snap_masked-scaffold09860-abinit-gene-0.8, maker-scaffold12898-augustus-gene-0.7, maker-scaffold07319-augustus-gene-0.8, augustus_masked-scaffold20161-abinit-gene-0.0, g78447, augustus_masked-scaffold06237-abinit-gene-0.1, g50514, maker-scaffold01249-snap-gene-0.38, augustus_masked-scaffold01748-abinit-gene-0.5, augustus_masked-scaffold04686-abinit-gene-0.2, g69288, g24657, g8091, augustus_masked-scaffold00355-abinit-gene-1.1,
maker-scaffold05996-augustus-gene-0.4, g76428, maker-scaffold01779-augustus-gene-0.29, augustus_masked-scaffold16195-abinit-gene-0.1, g47770, g54292, g2003, g52643, g30792, maker-scaffold01425-snap-gene-0.54, g3770, g11709, g22341, maker-scaffold05282-snap-gene-0.24, maker-scaffold08261-augustus-gene-0.12, g4456, g55122, maker-scaffold07251-augustus-gene-0.9, g77236, g38481, g28841, g2317, g14398, g24843, g39382

Regulon: maker-scaffold00548-augustus-gene-0.36 targets
